A KEGG organism pathway
Organism: Coffea arabica (coffee) (Eukaryotes > Plants > Eudicots > Madder family)
Derived from the reference map by orthology, which does not show that the pathway is active here.
Only part of this genome's gene assignments is listed here.

[Genes]
* 113714324: tubulin beta-1 chain [K07375]
* 113725023: tubulin beta-1 chain [K07375]
* 113714297: myosin-6 [K10357]
* 113727678: F-actin-capping protein subunit alpha-like [K10364]
* 113732880: F-actin-capping protein subunit alpha [K10364]
* 113687949: LOW QUALITY PROTEIN: kinesin-like protein KIN-12F [K10400]
* 113726387: kinesin-like protein KIN-12D isoform X1 [K10400]
* 113731370: kinesin-like protein KIN-12D isoform X1 [K10400]
* 113734632: kinesin-like protein KIN-12B [K10400]
* 140008242: kinesin-like protein KIN-10B isoform X1 [K10403]
* 113691779: kinesin-like protein NACK2 [K11498]
* 113692916: kinesin-like protein NACK2 [K11498]
* 113694894: kinesin-like protein KIN-7K, chloroplastic isoform X2 [K11498]
* 113699076: kinesin-like protein KIN-7E [K11498]
* 113711496: kinesin-like protein KIN-7C, mitochondrial isoform X1 [K11498]
* 113714949: kinesin-like protein KIN-7E [K11498]
* 113731226: kinesin-like protein KIN-7D, mitochondrial isoform X1 [K11498]
* 113738611: kinesin-like protein NACK1 [K11498]
* 113741485: kinesin-like protein NACK1 [K11498]
* 140004116: kinesin-like protein KIN-7E [K11498]

The pathway described above: Motor proteins - Coffea arabica (coffee)
KEGG pathway carb04814
Class: Cellular Processes > Cell motility
